# Cell wall organisation > hemicellulose > arabinogalactan > biosynthesis > beta-1,3-arabinofuranosyltransferase (RAY)

Organism: Oryza sativa ssp. japonica
Source: MapMan bin assignment (PLAZA 5.0)

Genes assigned to this bin (1):
- LOC9271764 (beta-arabinofuranosyltransferase RAY1)

Identifier: 21.2.5.1.4
Parent bin: Cell wall organisation > hemicellulose > arabinogalactan > biosynthesis
